Selenocysteinyl-tRNA(Sec) biosynthesis in Saccharomyces pastorianus

Class: Aminoacyl-tRNA biosynthesis. Proteins placed by automatic annotation (unreviewed entries).

Other members. Genes: SES1_1 (GRS66_000766, A0A6C1DNX1), SES1_2 (GRS66_005829, A0A6C1E321)
